L-lysine degradation via saccharopine pathway in Zonotrichia albicollis

Class: Amino-acid degradation. Proteins placed by automatic annotation (unreviewed entries).

Sub-pathway: glutaryl-CoA from L-lysine
Step 1 of 6: saccharopine dehydrogenase (NAD(+), L-glutamate-forming) (EC 1.5.1.9); saccharopine dehydrogenase (NADP(+), L-lysine-forming) (EC 1.5.1.8). Genes: AASS (A0A8D2MJN0)
  L-saccharopine + NAD(+) + H2O = (S)-2-amino-6-oxohexanoate + L-glutamate + NADH + H(+) [RHEA:24520]
  L-saccharopine + NADP(+) + H2O = L-lysine + 2-oxoglutarate + NADPH + H(+) [RHEA:19373]

Not placed at a step:
Other members. Genes: DLST (A0A8D2M4X5)
